A KEGG organism pathway
Organism: Glycocaulis alkaliphilus (Prokaryotes > Bacteria > Alphaproteobacteria > Glycocaulis)
Genes are placed on KEGG's reference pathway by orthology. The organism may not use every step.
Only part of this genome's gene assignments is listed here.

## Reactions
- L-Selenocysteine => L-Alanine + Hydrogen selenide. L-Selenocysteine + Reduced acceptor <=> Hydrogen selenide + L-Alanine + Acceptor (R03599, EC 4.4.1.16). Catalysed by cysteine desulfurase / selenocysteine lyase: X907_1726.
- Selenate => Adenylyl selenate. ATP + Selenate <=> Diphosphate + Adenylyl selenate (R04929, EC 2.7.7.4). Catalysed by bifunctional enzyme CysN/CysC: X907_0578, X907_2153; sulfate adenylyltransferase subunit 2: X907_0579, X907_2152.
- L-Selenocysteine => L-Selenocystathionine. O-Phosphorylhomoserine + L-Selenocysteine <=> L-Selenocystathionine + Orthophosphate (R04944, EC 2.5.1.48). Catalysed by cystathionine gamma-synthase: X907_0491, X907_0529.
- L-Selenocystathionine => Selenohomocysteine. L-Selenocystathionine + H2O <=> Selenohomocysteine + Ammonia + Pyruvate (R04941, EC 4.4.1.13). Catalysed by cysteine-S-conjugate beta-lyase: X907_1651.
- Selenohomocysteine => L-Selenomethionine. Selenohomocysteine + 5-Methyltetrahydropteroyltri-L-glutamate <=> L-Selenomethionine + Tetrahydropteroyltri-L-glutamate (R09365, EC 2.1.1.13). Catalysed by 5-methyltetrahydrofolate--homocysteine methyltransferase: X907_0525, X907_0596, X907_0597.
- L-Selenomethionine => Methaneselenol. L-Selenomethionine + H2O <=> Methaneselenol + Ammonia + 2-Oxobutanoate (R04770, EC 4.4.1.11). Catalysed by methionine-gamma-lyase: X907_1247.
- L-Selenomethionine => Selenomethionyl-tRNA(Met). ATP + L-Selenomethionine + tRNA(Met) <=> AMP + Diphosphate + Selenomethionyl-tRNA(Met) (R04773, EC 6.1.1.10). Catalysed by methionyl-tRNA synthetase: X907_1308.
- L-Selenocysteine => L-Selenocystathionine. O-Succinyl-L-homoserine + L-Selenocysteine <=> L-Selenocystathionine + Succinate (R04946, EC 2.5.1.48). Catalysed by cystathionine gamma-synthase: X907_0491, X907_0529.
- Selenite => Hydrogen selenide. Hydrogen selenide + 3 NADP+ + 3 H2O <=> Selenite + 3 NADPH + 5 H+ (R03596, EC 1.8.1.9). Catalysed by thioredoxin reductase (NADPH): X907_1134.
- Methylselenic acid => Methaneselenol. 2 NADPH + 2 H+ + Methylselenic acid <=> 2 NADP+ + 2 H2O + Methaneselenol (R09372, EC 1.8.1.9). Catalysed by thioredoxin reductase (NADPH): X907_1134.

Name of this pathway: Selenocompound metabolism - Glycocaulis alkaliphilus
KEGG pathway gak00450
Class: Metabolism > Metabolism of other amino acids
